CDP-diacylglycerol biosynthesis in Candidatus Bartonella washoeensis Sb944nv

Class: Phospholipid metabolism. Proteins placed by automatic annotation (unreviewed entries).

Sub-pathway: CDP-diacylglycerol from sn-glycerol 3-phosphate
Step 3 of 3: phosphatidate cytidylyltransferase (EC 2.7.7.41). Genes: MCQ_00410 (J1JBD7)
  a 1,2-diacyl-sn-glycero-3-phosphate + CTP + H(+) = a CDP-1,2-diacyl-sn-glycerol + diphosphate [RHEA:16229]
